Polypeptide chain elongation in Bifidobacterium callimiconis

Class: Protein biosynthesis. Proteins placed by automatic annotation (unreviewed entries).

Other members. Genes: efp (D2E23_0573, A0A430FGJ2)
